Heme biosynthesis in Thermospira aquatica F1F22

Genome GCF_023525255.1 (Spirochaetota); 9 of 14 orthologous groups present.

- GlnS, Glutamyl-tRNA synthetase (COG0008; EC 6.1.1.17): KDW03_RS02230 (WP_271435774.1, 462 aa), KDW03_RS08795 (WP_271434710.1, 488 aa)
- HemA, Glutamyl-tRNA reductase (COG0373; EC 1.2.1.70): KDW03_RS06855 (WP_271434349.1, 326 aa)
- HemL, Glutamate-1-semialdehyde aminotransferase (COG0001; EC 5.4.3.8): KDW03_RS06840 (WP_271434346.1, 421 aa)
- HemB, Delta-aminolevulinic acid dehydratase (porphobilinogen synthase) (COG0113; EC 4.2.1.24): KDW03_RS06845 (WP_271434347.1, 317 aa)
- HemC, Porphobilinogen deaminase (COG0181; EC 2.5.1.61): KDW03_RS06850 (WP_271434348.1, 649 aa)
- HemD, Uroporphyrinogen-III synthase (COG1587; EC 4.2.1.75): KDW03_RS06850 (WP_271434348.1, 649 aa)
- HemN, Coproporphyrinogen III oxidase, SAM-dependent (COG0635; EC 1.3.98.3): KDW03_RS04255 (WP_271436156.1, 381 aa)
- FldA, Protoporphyrinogen IX dehydrogenase (menaquionone) (COG0716; EC 1.3.5.3): KDW03_RS07045 (WP_271434386.1, 168 aa)
- CysG2, Siroheme synthase (precorrin-2 oxidase/ferrochelatase domain) (COG1648; EC 1.3.1.76): KDW03_RS06860 (WP_271434350.1, 150 aa)
Not found in this genome: HemE (COG0407), HemF (COG0408), HemY (COG1232), HemJ (COG1981), HemH (COG0276)
